Pantothenate and CoA biosynthesis - Lysinibacillus pakistanensis
KEGG pathway lpak00770
Organism: Lysinibacillus pakistanensis (Prokaryotes > Bacteria > Bacilli > Lysinibacillus)
Projected from a reference pathway through KEGG orthologs, so not all of it need apply to this organism.
Class: Metabolism > Metabolism of cofactors and vitamins

Coenzyme A biosynthesis, pantothenate => CoA (module M00120, complete in this genome)
1. Pantothenate => D-4'-Phosphopantothenate. ATP + Pantothenate <=> ADP + D-4'-Phosphopantothenate (R03018, EC 2.7.1.33). Catalysed by type III pantothenate kinase: GDS87_00500; type II pantothenate kinase: coaW (GDS87_08915).
2. D-4'-Phosphopantothenate => (R)-4'-Phosphopantothenoyl-L-cysteine. CTP + D-4'-Phosphopantothenate + L-Cysteine <=> CMP + Diphosphate + (R)-4'-Phosphopantothenoyl-L-cysteine (R04231, EC 6.3.2.5). Catalysed by phosphopantothenoylcysteine decarboxylase / phosphopantothenate---cysteine ligase: coaBC (GDS87_05045).
3. (R)-4'-Phosphopantothenoyl-L-cysteine => Pantetheine 4'-phosphate. (R)-4'-Phosphopantothenoyl-L-cysteine <=> Pantetheine 4'-phosphate + CO2 (R03269, EC 4.1.1.36). Catalysed by phosphopantothenoylcysteine decarboxylase / phosphopantothenate---cysteine ligase: coaBC.
4. Pantetheine 4'-phosphate <=> Dephospho-CoA. ATP + Pantetheine 4'-phosphate <=> Diphosphate + Dephospho-CoA (R03035, EC 2.7.7.3). Catalysed by pantetheine-phosphate adenylyltransferase: coaD (GDS87_04715).
5. Dephospho-CoA => CoA. ATP + Dephospho-CoA <=> ADP + CoA (R00130, EC 2.7.1.24). Catalysed by dephospho-CoA kinase: GDS87_17885.

Pyrimidine degradation, uracil => beta-alanine, thymine => 3-aminoisobutanoate (module M00046, complete in this genome)
1. Uracil <=> 5,6-Dihydrouracil. 5,6-Dihydrouracil + NAD+ <=> Uracil + NADH + H+ (R00977, EC 1.3.1.1). Catalysed by dihydropyrimidine dehydrogenase (NAD+) subunit PreT: GDS87_07710; dihydropyrimidine dehydrogenase (NAD+) subunit PreA: preA (GDS87_07715).
2. 5,6-Dihydrouracil => 3-Ureidopropionate. 5,6-Dihydrouracil + H2O <=> 3-Ureidopropionate (R02269, EC 3.5.2.2). Catalysed by dihydropyrimidinase: hydA (GDS87_07705).
3. 3-Ureidopropionate => beta-Alanine. 3-Ureidopropionate + H2O <=> beta-Alanine + CO2 + Ammonia (R00905, EC 3.5.1.6). Catalysed by beta-ureidopropionase / N-carbamoyl-L-amino-acid hydrolase: GDS87_07700.
4. New starting compound: Thymine => (R)-5,6-Dihydrothymine. (R)-5,6-Dihydrothymine + NAD+ <=> Thymine + NADH + H+ (R11026, EC 1.3.1.1). Catalysed by dihydropyrimidine dehydrogenase (NAD+) subunit PreT: GDS87_07710; dihydropyrimidine dehydrogenase (NAD+) subunit PreA: preA.
5. (R)-5,6-Dihydrothymine => (R)-3-Ureidoisobutyrate. (R)-5,6-Dihydrothymine + H2O <=> (R)-3-Ureidoisobutyrate (R03055, EC 3.5.2.2). Catalysed by dihydropyrimidinase: hydA.
6. (R)-3-Ureidoisobutyrate => (R)-3-Amino-2-methylpropanoate. (R)-3-Ureidoisobutyrate + H2O <=> (R)-3-Amino-2-methylpropanoate + CO2 + Ammonia (R04666, EC 3.5.1.6). Catalysed by beta-ureidopropionase / N-carbamoyl-L-amino-acid hydrolase: GDS87_07700.

Pantothenate biosynthesis, valine/L-aspartate => pantothenate (module M00119, partly present)
1. L-Valine <=> 3-Methyl-2-oxobutanoic acid. Reaction R01214. No gene is listed for this step.
2. 3-Methyl-2-oxobutanoic acid => 2-Dehydropantoate. 5,10-Methylenetetrahydrofolate + 3-Methyl-2-oxobutanoic acid + H2O <=> Tetrahydrofolate + 2-Dehydropantoate (R01226, EC 2.1.2.11). Catalysed by 3-methyl-2-oxobutanoate hydroxymethyltransferase: panB (GDS87_07645).
3. 2-Dehydropantoate <=> (R)-Pantoate. (R)-Pantoate + NADP+ <=> 2-Dehydropantoate + NADPH + H+ (R02472, EC 1.1.1.169). Catalysed by 2-dehydropantoate 2-reductase: GDS87_04755.
4. New starting compound: L-Aspartate => beta-Alanine. L-Aspartate <=> beta-Alanine + CO2 (R00489, EC 4.1.1.11). Catalysed by aspartate 1-decarboxylase: panD (GDS87_07655).
5. (R)-Pantoate + beta-Alanine => Pantothenate. ATP + (R)-Pantoate + beta-Alanine <=> AMP + Diphosphate + Pantothenate (R02473, EC 6.3.2.1). Catalysed by pantoate--beta-alanine ligase: GDS87_07650.

Further reactions
* 3-Aminopropanal => beta-Alanine. 3-Aminopropanal + NAD+ + H2O <=> beta-Alanine + NADH + H+ (R00904, EC 1.2.1.3). Catalysed by aldehyde dehydrogenase (NAD+): GDS87_04010, GDS87_09885.
* CoA + Apo-[acyl-carrier protein] => Acyl-carrier protein + Adenosine 3',5'-bisphosphate. CoA + Apo-[acyl-carrier protein] <=> Adenosine 3',5'-bisphosphate + Acyl-carrier protein (R01625, EC 2.7.8.7, 2.7.8.-). Catalysed by holo-[acyl-carrier protein] synthase: GDS87_21855; 4'-phosphopantetheinyl transferase: GDS87_10320, GDS87_21660.
* Pyruvate => (S)-2-Acetolactate. (S)-2-Acetolactate + CO2 <=> 2 Pyruvate (R00226, EC 2.2.1.6). Catalysed by acetolactate synthase I/II/III large subunit: ilvB (GDS87_14155); acetolactate synthase I/III small subunit: ilvN (GDS87_14150).
* (S)-2-Acetolactate => (R)-2,3-Dihydroxy-3-methylbutanoate. (R)-2,3-Dihydroxy-3-methylbutanoate + NADP+ <=> (S)-2-Acetolactate + NADPH + H+ (R04439, EC 1.1.1.86). Catalysed by ketol-acid reductoisomerase: ilvC (GDS87_14145).
* (R)-2,3-Dihydroxy-3-methylbutanoate => 3-Methyl-2-oxobutanoic acid. (R)-2,3-Dihydroxy-3-methylbutanoate <=> 3-Methyl-2-oxobutanoic acid + H2O (R04441, EC 4.2.1.9). Catalysed by dihydroxy-acid dehydratase: ilvD (GDS87_14160).
* Pantetheine => Pantetheine 4'-phosphate. ATP + Pantetheine <=> ADP + Pantetheine 4'-phosphate (R02971, EC 2.7.1.33). Catalysed by type III pantothenate kinase: GDS87_00500; type II pantothenate kinase: coaW.
* N-((R)-Pantothenoyl)-L-cysteine => (R)-4'-Phosphopantothenoyl-L-cysteine. ATP + N-((R)-Pantothenoyl)-L-cysteine <=> ADP + (R)-4'-Phosphopantothenoyl-L-cysteine (R04391, EC 2.7.1.33). Catalysed by type III pantothenate kinase: GDS87_00500; type II pantothenate kinase: coaW.

Modules complete in this genome
* Pyrimidine degradation, uracil => beta-alanine, thymine => 3-aminoisobutanoate (M00046)
* Coenzyme A biosynthesis, pantothenate => CoA (M00120)
